Cysteine and methionine metabolism - Jatrophihabitans cynanchi
KEGG pathway jcy00270
Organism: Jatrophihabitans cynanchi (Prokaryotes > Bacteria > Actinomycetota > Jatrophihabitans)
Genes are placed on KEGG's reference pathway by orthology. The organism may not use every step.
Only part of this genome's gene assignments is listed here.
Class: Metabolism > Amino acid metabolism

Methionine degradation (module M00035, complete in this genome)
(1) L-Methionine => S-Adenosyl-L-methionine. Orthophosphate + Diphosphate + S-Adenosyl-L-methionine <=> ATP + L-Methionine + H2O (R00177, EC 2.5.1.6). Catalysed by S-adenosylmethionine synthetase: metK (M6B22_20745).
(2) S-Adenosyl-L-methionine => S-Adenosyl-L-homocysteine. S-Adenosyl-L-methionine + DNA cytosine <=> S-Adenosyl-L-homocysteine + 5-Methylcytosine in DNA (R04858, EC 2.1.1.37). Catalysed by DNA (cytosine-5)-methyltransferase 1: M6B22_07165.
(3) S-Adenosyl-L-homocysteine => L-Homocysteine. S-Adenosyl-L-homocysteine + H2O <=> Adenosine + L-Homocysteine (R00192, EC 3.13.2.1). Catalysed by adenosylhomocysteinase: ahcY (M6B22_16420).
(4) L-Serine + L-Homocysteine => L-Cystathionine. L-Serine + L-Homocysteine <=> L-Cystathionine + H2O (R01290, EC 4.2.1.22). Catalysed by cystathionine beta-synthase: M6B22_15585.

Cysteine biosynthesis, serine => cysteine (module M00021, complete in this genome)
(1) L-Serine <=> O-Acetyl-L-serine. L-Serine + Acetyl-CoA <=> O-Acetyl-L-serine + CoA (R00586, EC 2.3.1.30). Catalysed by serine O-acetyltransferase: M6B22_10805, M6B22_10885.
(2) O-Acetyl-L-serine + Hydrogen sulfide => L-Cysteine. O-Acetyl-L-serine + Hydrogen sulfide <=> L-Cysteine + Acetate (R00897, EC 2.5.1.47). Catalysed by cysteine synthase: M6B22_03940, M6B22_14965.

Methionine biosynthesis, aspartate => homoserine => methionine (module M00017, partly present)
(1) L-Aspartate => 4-Phospho-L-aspartate. ATP + L-Aspartate <=> ADP + 4-Phospho-L-aspartate (R00480, EC 2.7.2.4). Catalysed by aspartate kinase: M6B22_10895.
(2) 4-Phospho-L-aspartate => L-Aspartate 4-semialdehyde. L-Aspartate 4-semialdehyde + Orthophosphate + NADP+ <=> 4-Phospho-L-aspartate + NADPH + H+ (R02291, EC 1.2.1.11). Catalysed by aspartate-semialdehyde dehydrogenase: M6B22_10890.
(3) L-Aspartate 4-semialdehyde <=> L-Homoserine. L-Homoserine + NAD+ <=> L-Aspartate 4-semialdehyde + NADH + H+ (R01773, EC 1.1.1.3). Catalysed by homoserine dehydrogenase: M6B22_19580. Alternatively: L-Homoserine + NADP+ <=> L-Aspartate 4-semialdehyde + NADPH + H+ (R01775, EC 1.1.1.3). Catalysed by homoserine dehydrogenase: M6B22_19580.
(4) L-Homoserine <=> O-Succinyl-L-homoserine. Reaction R01777.
(5) O-Succinyl-L-homoserine => L-Cystathionine. O-Succinyl-L-homoserine + L-Cysteine <=> L-Cystathionine + Succinate (R03260, EC 2.5.1.48). Catalysed by cystathionine gamma-synthase: M6B22_14040, M6B22_15590.
(6) From the product of step 3: L-Homoserine => O-Phospho-L-homoserine. ATP + L-Homoserine <=> ADP + O-Phospho-L-homoserine (R01771, EC 2.7.1.39). Catalysed by homoserine kinase: thrB (M6B22_19590).
(7) O-Phospho-L-homoserine => L-Cystathionine. Reaction R13363.
(8) L-Cystathionine => L-Homocysteine. Reaction R01286.
(9) L-Homocysteine => L-Methionine. 5-Methyltetrahydrofolate + L-Homocysteine <=> Tetrahydrofolate + L-Methionine (R00946, EC 2.1.1.13). Catalysed by 5-methyltetrahydrofolate--homocysteine methyltransferase: metH (M6B22_21770).

Further reactions
* 5'-Methylthioadenosine => S-Methyl-5-thio-D-ribose 1-phosphate. 5'-Methylthioadenosine + Orthophosphate <=> Adenine + S-Methyl-5-thio-D-ribose 1-phosphate (R01402, EC 2.4.2.28). Catalysed by 5'-methylthioadenosine phosphorylase: M6B22_07910.
* 5'-Methylthioadenosine => 5'-S-Methyl-5'-thioinosine. 5'-Methylthioadenosine + H2O <=> 5'-S-Methyl-5'-thioinosine + Ammonia (R09660, EC 3.5.4.31). Catalysed by 5-methylthioadenosine/S-adenosylhomocysteine deaminase: M6B22_10180.
* S-Inosyl-L-homocysteine => S-Adenosyl-L-homocysteine. S-Adenosyl-L-homocysteine + H2O <=> S-Inosyl-L-homocysteine + Ammonia (R00193, EC 3.5.4.28). Catalysed by 5-methylthioadenosine/S-adenosylhomocysteine deaminase: M6B22_10180.
* O-Acetyl-L-homoserine => L-Homocysteine. O-Acetyl-L-homoserine + Thiosulfate + Thioredoxin + H+ <=> L-Homocysteine + Sulfite + Thioredoxin disulfide + Acetate (R02026). Catalysed by cystathionine gamma-synthase: M6B22_14040, M6B22_15590.
* O-Acetyl-L-homoserine => L-Cystathionine. O-Acetyl-L-homoserine + L-Cysteine <=> L-Cystathionine + Acetate (R03217, EC 2.5.1.48). Catalysed by cystathionine gamma-synthase: M6B22_14040, M6B22_15590.
* O-Succinyl-L-homoserine => 2-Oxobutanoate. O-Succinyl-L-homoserine + H2O <=> 2-Oxobutanoate + Succinate + Ammonia (R00999, EC 2.5.1.48). Catalysed by cystathionine gamma-synthase: M6B22_14040, M6B22_15590.
* 2-Oxobutanoate <=> (S)-2-Aminobutanoate. (S)-2-Aminobutanoate + 2-Oxoglutarate <=> 2-Oxobutanoate + L-Glutamate (R10991, EC 2.6.1.42). Catalysed by branched-chain amino acid aminotransferase: M6B22_11720.
* O-Succinyl-L-homoserine => L-Homocysteine. O-Succinyl-L-homoserine + Hydrogen sulfide <=> L-Homocysteine + Succinate (R01288, EC 2.5.1.48). Catalysed by cystathionine gamma-synthase: M6B22_14040, M6B22_15590.
* 3-Sulfino-L-alanine => 3-Sulfinylpyruvate. 3-Sulfino-L-alanine + 2-Oxoglutarate <=> 3-Sulfinylpyruvate + L-Glutamate (R02619, EC 2.6.1.1). Catalysed by aspartate aminotransferase: M6B22_09090.
* Mercaptopyruvate => Pyruvate. Mercaptopyruvate + Thioredoxin <=> Hydrogen sulfide + Pyruvate + Thioredoxin disulfide (R03105, EC 2.8.1.2). Catalysed by thiosulfate/3-mercaptopyruvate sulfurtransferase: M6B22_13210, M6B22_15895.
* L-Cysteine <=> Mercaptopyruvate. L-Cysteine + 2-Oxoglutarate <=> Mercaptopyruvate + Glutamate (R00896, EC 2.6.1.1). Catalysed by aspartate aminotransferase: M6B22_09090.
* L-Cysteate <=> 3-Sulfopyruvate. L-Cysteate + 2-Oxoglutarate <=> 3-Sulfopyruvate + L-Glutamate (R02433, EC 2.6.1.1). Catalysed by aspartate aminotransferase: M6B22_09090.
* L-Serine => Dehydroalanine. L-Serine <=> Dehydroalanine + H2O (R00590, EC 4.3.1.17). Catalysed by L-serine dehydratase: M6B22_13080.
* O-Phospho-L-serine <=> 3-Phosphonooxypyruvate. O-Phospho-L-serine + 2-Oxoglutarate <=> 3-Phosphonooxypyruvate + L-Glutamate (R04173, EC 2.6.1.52). Catalysed by phosphoserine aminotransferase: serC (M6B22_14425).
* 3-Phosphonooxypyruvate <=> 3-Phospho-D-glycerate. 3-Phospho-D-glycerate + NAD+ <=> 3-Phosphonooxypyruvate + NADH + H+ (R01513, EC 1.1.1.95). Catalysed by D-3-phosphoglycerate dehydrogenase / 2-oxoglutarate reductase: serA (M6B22_11675).
* O-Phospho-L-serine => L-Cysteine. O-Phospho-L-serine + Hydrogen sulfide <=> L-Cysteine + Orthophosphate (R07274, EC 2.5.1.47). Catalysed by cysteine synthase: M6B22_03940, M6B22_14965.
* (2R)-3-Sulfolactate <=> 3-Sulfopyruvate. (2R)-3-Sulfolactate + NAD+ <=> 3-Sulfopyruvate + NADH + H+ (R07136, EC 1.1.1.37). Catalysed by malate dehydrogenase: M6B22_08305.

Modules complete in this genome
* Cysteine biosynthesis, serine => cysteine (M00021)
* Methionine degradation (M00035)
